L-tryptophan degradation VI (via tryptamine)

Organism: Hordeum vulgare subsp. vulgare
Source: BarleyCyc enzyme list, placed on PMN pathways by enzyme name (computationally predicted pathway/genome database)

Identifier: PWY-3181
Pathway class: Alkaloid Biosynthesis; Nitrogen-Containing Secondary Compound Biosynthesis; L-tryptophan Degradation
Linked pathways: tryptamine -> tryptamine + secologanin <=> 3-α(S)-strictosidine + H2O
Evidence in the reference record: experimental
References: PMID 4036551

Summary (from the reference record of this pathway):
Tryptamine is an important molecule in eukaryotes. In mammals, tryptamine is an endogenous neuroactive metabolite of tryptophan, with behavioral, physiological and pharmacological effects [PMID 8098507]. In plants, tryptamine is a merging point of primary and secondary metabolism. Tryptamine, which is derived from tryptophan by the action of tryptophan decarboxylase, provides the indole unit of monoterpenoid-indole and derived alkaloids, many of which are psychoactive [PMID 8868227, 9490777]. Tryptophan decarboxylase has been cloned from Catharanthus roseus, and overexpressed in Nicotiana tabacum; it resulted in high tryptamine levels, and resistance to whitefly [PMID 12228625]. The pathway is widely spread in plants and fungi [PMID 8868227], but little information is available about tryptamine in bacterial metabolism. Mitoma and Udenfriend [PMID 14423022] have demonstrated that strains of Streptococcus faecalis possess tryptophan decarboxylase activity, transforming tryptophan to tryptamine. However, since their enzyme preparation also had tyrosine and phenylalanine decarboxylase activity, and taking into account the very high Km that enzyme had for tryptophan (13 mM), they were not sure whether tryptophan decarboxylation in that organism was a result of a distinct enzyme or an activity of aromatic L-amino acid decarboxylase (EC 4.1.1.28). Perley and Stowe [PMID 4960870] demonstrated production of tryptamine from tryptophan by Bacillus cereus strain KVT. The enzyme required pyridoxal phosphate as a cofactor, and had an optimum pH of 8.0. Buki et al [PMID 4036551] isolated and partially purified a tryptophan decarboxylase from another Bacillus strain. Nakazawa et al detected an aromatic L-amino acid decarboxylase in several bacterial species, which was highly active against tryptophan, forming tryptamine [PMID 4441405]. The highest activity was detected in several Micrococcus species. The carboxylase was produced constitutively, but was repressed by high concentrations of tryptamine. It has been suggested that the soil bacterium Azospirillum brasilense, which lives in association with the roots of grasses and cereals, possesses a pathway for the production of IAA from tryptophan via tryptamine [PMID 11129057]. The organism was able to convert tryptamine, which was added to the growth medium, to IAA, but no enzyme has been identified.

Steps:
1. L-tryptophan + H+ => tryptamine + CO2 (EC 4.1.1.28, 4.1.1.105; AROMATIC-L-AMINO-ACID-DECARBOXYLASE-RXN)
   enzyme: L-tryptophan decarboxylase, encoded by HORVU.MOREX.r3.7HG0642940, HORVU.MOREX.r3.7HG0643070, HORVU.MOREX.r3.7HG0643110, HORVU.MOREX.r3.7HG0643120, HORVU.MOREX.r3.1HG0010600, HORVU.MOREX.r3.7HG0721890, HORVU.MOREX.r3.2HG0205260, HORVU.MOREX.r3.2HG0205290, HORVU.MOREX.r3.2HG0205310, HORVU.MOREX.r3.3HG0224270
2. tryptamine + H2O + dioxygen => ammonium + (indol-3-yl)acetaldehyde + hydrogen peroxide (EC 1.4.3.4; RXN-1401)
   no enzyme is linked to this step in the database
3. (indol-3-yl)acetaldehyde + dioxygen + H2O => H+ + (indol-3-yl)acetate + hydrogen peroxide (EC 1.2.3.7; INDOLE-3-ACETALDEHYDE-OXIDASE-RXN)
   enzyme: (indol-3-yl)acetaldehyde:oxygen oxidoreductase, encoded by HORVU.MOREX.r3.7HG0743370, HORVU.MOREX.r3.7HG0743390, HORVU.MOREX.r3.7HG0743420, HORVU.MOREX.r3.7HG0743430, HORVU.MOREX.r3.5HG0517290, HORVU.MOREX.r3.5HG0517300, HORVU.MOREX.r3.5HG0517330, HORVU.MOREX.r3.2HG0150820

Genes (18): HORVU.MOREX.r3.7HG0642940, HORVU.MOREX.r3.7HG0643070, HORVU.MOREX.r3.7HG0643110, HORVU.MOREX.r3.7HG0643120, HORVU.MOREX.r3.1HG0010600, HORVU.MOREX.r3.7HG0721890, HORVU.MOREX.r3.2HG0205260, HORVU.MOREX.r3.2HG0205290, HORVU.MOREX.r3.2HG0205310, HORVU.MOREX.r3.3HG0224270, HORVU.MOREX.r3.7HG0743370, HORVU.MOREX.r3.7HG0743390, HORVU.MOREX.r3.7HG0743420, HORVU.MOREX.r3.7HG0743430, HORVU.MOREX.r3.5HG0517290, HORVU.MOREX.r3.5HG0517300, HORVU.MOREX.r3.5HG0517330, HORVU.MOREX.r3.2HG0150820
